# Methane metabolism - Ralstonia solanacearum PSI07
KEGG pathway rsl00680
Organism: Ralstonia solanacearum PSI07 (Prokaryotes > Bacteria > Betaproteobacteria > Ralstonia)
Derived from the reference map by orthology, which does not show that the pathway is active here.
Class: Metabolism > Energy metabolism

Serine biosynthesis, glycerate-3P => serine (module M00020, complete in this genome):
(1) 3-Phospho-D-glycerate => 3-Phosphonooxypyruvate. 3-Phospho-D-glycerate + NAD+ <=> 3-Phosphonooxypyruvate + NADH + H+ (R01513, EC 1.1.1.95). Catalysed by D-3-phosphoglycerate dehydrogenase / 2-oxoglutarate reductase: serA (RPSI07_3364).
(2) 3-Phosphonooxypyruvate => O-Phospho-L-serine. O-Phospho-L-serine + 2-Oxoglutarate <=> 3-Phosphonooxypyruvate + L-Glutamate (R04173, EC 2.6.1.52). Catalysed by phosphoserine aminotransferase: serC (RPSI07_2481).
(3) O-Phospho-L-serine => L-Serine. O-Phospho-L-serine + H2O <=> L-Serine + Orthophosphate (R00582, EC 3.1.3.3). Catalysed by phosphoserine phosphatase: serB (RPSI07_1733).

Formaldehyde assimilation, serine pathway (module M00346, partly present):
(1) Glycine => L-Serine. 5,10-Methylenetetrahydrofolate + Glycine + H2O <=> Tetrahydrofolate + L-Serine (R00945, EC 2.1.2.1). Catalysed by glycine hydroxymethyltransferase: glyA (RPSI07_2609).
(2) L-Serine => Hydroxypyruvate. Reaction R00588. No gene is listed for this step.
(3) Hydroxypyruvate => D-Glycerate. Reaction R01388. No gene is listed for this step.
(4) D-Glycerate => 2-Phospho-D-glycerate. D-Glycerate + ATP <=> 2-Phospho-D-glycerate + ADP (R08572, EC 2.7.1.165). Catalysed by glycerate 2-kinase: ttuD (RPSI07_mp1426), ttuD (RPSI07_2881).
(5) 2-Phospho-D-glycerate <=> Phosphoenolpyruvate. 2-Phospho-D-glycerate <=> Phosphoenolpyruvate + H2O (R00658, EC 4.2.1.11). Catalysed by enolase 1/2/3: eno (RPSI07_2247).
(6) Phosphoenolpyruvate => Oxaloacetate. Orthophosphate + Oxaloacetate <=> H2O + Phosphoenolpyruvate + CO2 (R00345, EC 4.1.1.31). Catalysed by phosphoenolpyruvate carboxylase: ppc (RPSI07_1114).
(7) Oxaloacetate => (S)-Malate. (S)-Malate + NAD+ <=> Oxaloacetate + NADH + H+ (R00342, EC 1.1.1.37). Catalysed by malate dehydrogenase: mdh (RPSI07_1431).
(8) (S)-Malate => L-Malyl-CoA. Reaction R01256. No gene is listed for this step.
(9) L-Malyl-CoA => Glyoxylate. Reaction R00473. No gene is listed for this step.
(10) Glyoxylate => Glycine. Reaction R00588. No gene is listed for this step.

Formaldehyde assimilation, xylulose monophosphate pathway (module M00344, partly present):
(1) Formaldehyde => Glycerone. Reaction R01440. No gene is listed for this step.
(2) Glycerone => Glycerone phosphate. Reaction R01011. No gene is listed for this step.
(3) Glycerone phosphate <=> D-Fructose 1,6-bisphosphate. D-Fructose 1,6-bisphosphate <=> Glycerone phosphate + D-Glyceraldehyde 3-phosphate (R01068, EC 4.1.2.13). Catalysed by fructose-bisphosphate aldolase, class II: fbaA (RPSI07_2780).
(4) D-Fructose 1,6-bisphosphate => D-Fructose 6-phosphate. D-Fructose 1,6-bisphosphate + H2O <=> D-Fructose 6-phosphate + Orthophosphate (R00762, EC 3.1.3.11). Catalysed by fructose-1,6-bisphosphatase I: fbp (RPSI07_1307).

Further reactions:
Acetate <=> Acetyl phosphate. ATP + Acetate <=> ADP + Acetyl phosphate (R00315, EC 2.7.2.1). Catalysed by acetate kinase: ackA (RPSI07_mp1366).
Acetyl phosphate <=> Acetyl-CoA. Acetyl-CoA + Orthophosphate <=> CoA + Acetyl phosphate (R00230, EC 2.3.1.8). Catalysed by phosphate acetyltransferase: RPSI07_mp1365.
Acetate <=> Acetyl-CoA. ATP + Acetate + CoA <=> AMP + Diphosphate + Acetyl-CoA (R00235, EC 6.2.1.1). Catalysed by acetyl-CoA synthetase: acsA (RPSI07_1478), RPSI07_mp1301, RPSI07_mp0528.
(2R)-O-Phospho-3-sulfolactate => (2R)-3-Sulfolactate. (2R)-O-Phospho-3-sulfolactate + H2O <=> (2R)-3-Sulfolactate + Orthophosphate (R05789, EC 3.1.3.71). Catalysed by 2-phosphosulfolactate phosphatase: RPSI07_2092.
(2R)-3-Sulfolactate => 3-Sulfopyruvate. (2R)-3-Sulfolactate + NAD+ <=> 3-Sulfopyruvate + NADH + H+ (R07136, EC 1.1.1.37). Catalysed by malate dehydrogenase: mdh.
L-Serine => 5,10-Methylenetetrahydromethanopterin. L-Serine + 5,6,7,8-Tetrahydromethanopterin <=> 5,10-Methylenetetrahydromethanopterin + Glycine + H2O (R09099, EC 2.1.2.1). Catalysed by glycine hydroxymethyltransferase: glyA.
2-Phospho-D-glycerate <=> 3-Phospho-D-glycerate (R01518, EC 5.4.2.11). Catalysed by 2,3-bisphosphoglycerate-dependent phosphoglycerate mutase: gpmA (RPSI07_3056); 2,3-bisphosphoglycerate-dependent phosphoglycerate mutase: RPSI07_2868.
Formate => CO2. Formate + NAD+ <=> H+ + CO2 + NADH (R00519, EC 1.17.1.9). Catalysed by formate dehydrogenase major subunit: fdhA (RPSI07_1095); formate dehydrogenase iron-sulfur subunit: fdhB (RPSI07_1096); formate dehydrogenase subunit gamma: RPSI07_1098.
Pyruvate => Phosphoenolpyruvate. ATP + Pyruvate + H2O <=> AMP + Phosphoenolpyruvate + Orthophosphate (R00199, EC 2.7.9.2). Catalysed by pyruvate, water dikinase: ppsA (RPSI07_1940).
S-(Hydroxymethyl)glutathione => S-Formylglutathione. S-(Hydroxymethyl)glutathione + NAD+ <=> S-Formylglutathione + NADH + H+ (R06983, EC 1.1.1.284). Catalysed by S-(hydroxymethyl)glutathione dehydrogenase / alcohol dehydrogenase: adhI (RPSI07_2746).
S-Formylglutathione => Formate. S-Formylglutathione + H2O <=> Formate + Glutathione (R00527, EC 3.1.2.12). Catalysed by S-formylglutathione hydrolase: ESD (RPSI07_2747).
Dimethylamine => Methylamine. Dimethylamine + H2O + Electron-transferring flavoprotein <=> Methylamine + Formaldehyde + Reduced electron-transferring flavoprotein (R01588, EC 1.5.8.1). Catalysed by dimethylamine/trimethylamine dehydrogenase: RPSI07_mp0583.
Trimethylamine => Dimethylamine. Trimethylamine + H2O + Electron-transferring flavoprotein <=> Dimethylamine + Formaldehyde + Reduced electron-transferring flavoprotein (R02511, EC 1.5.8.2). Catalysed by dimethylamine/trimethylamine dehydrogenase: RPSI07_mp0583.

Modules complete in this genome:
Serine biosynthesis, glycerate-3P => serine (M00020)
